Chorismate biosynthesis in Paramylibacter kogurei

Class: Metabolic intermediate biosynthesis. Proteins placed by automatic annotation (unreviewed entries).

Sub-pathway: chorismate from D-erythrose 4-phosphate and phosphoenolpyruvate
Step 2 of 7: 3-dehydroquinate synthase (EC 4.2.3.4). Genes: aroB (BFP76_06795, A0A2G5K6Y0)
  7-phospho-2-dehydro-3-deoxy-D-arabino-heptonate = 3-dehydroquinate + phosphate [RHEA:21968]
Step 3 of 7: 3-dehydroquinate dehydratase (EC 4.2.1.10). Genes: aroQ (BFP76_10405, A0A2G5KDW7)
  3-dehydroquinate = 3-dehydroshikimate + H2O [RHEA:21096]
Step 4 of 7: shikimate dehydrogenase (NADP(+)) (EC 1.1.1.25). Genes: aroE (BFP76_11755, A0A2G5KAL7)
  shikimate + NADP(+) = 3-dehydroshikimate + NADPH + H(+) [RHEA:17737]
Step 5 of 7: shikimate kinase (EC 2.7.1.71). Genes: aroK (BFP76_06800, A0A2G5K7M7)
  shikimate + ATP = 3-phosphoshikimate + ADP + H(+) [RHEA:13121]
Step 6 of 7: 3-phosphoshikimate 1-carboxyvinyltransferase (EC 2.5.1.19). Genes: aroA (BFP76_01625, A0A2G5K359)
  3-phosphoshikimate + phosphoenolpyruvate = 5-O-(1-carboxyvinyl)-3-phosphoshikimate + phosphate [RHEA:21256]
Step 7 of 7: chorismate synthase (EC 4.2.3.5). Genes: aroC (BFP76_09150, A0A2G5K170)
  5-O-(1-carboxyvinyl)-3-phosphoshikimate = chorismate + phosphate [RHEA:21020]
